Pyrimidine biosynthesis in Gynuella sunshinyii YC6258

Genome GCF_000940805.1 (Gammaproteobacteria); 9 of 10 orthologous groups present.

- PyrB, Asparta (COG0540; Hte carbamoyltransferase, catalytic subunit): YC6258_RS14475 (WP_044617612.1, 311 aa)
- AllB, Dihydroorotase (COG0044; EC 3.5.2.3): YC6258_RS18955 (WP_044620207.1, 444 aa), YC6258_RS23735 (WP_044619085.1, 480 aa)
  (S)-dihydroorotate + H2O = N-carbamoyl-L-aspartate + H(+)
- PyrD, Dihydroorotate dehydrogenase (COG0167; EC 1.3.5.2): YC6258_RS15225 (WP_044617742.1, 338 aa), YC6258_RS22550 (WP_044618907.1, 424 aa)
  (S)-dihydroorotate + a quinone = orotate + a quinol
- PyrE, Orotate phosphoribosyltransferase (COG0461; EC 2.4.2.10): YC6258_RS04725 (WP_044616023.1, 216 aa)
  orotidine 5'-phosphate + diphosphate = orotate + 5-phospho-alpha-D-ribose 1-diphosphate
- PyrF, Orotidine-5'-phosphate decarboxylase (COG0284; EC 4.1.1.23): YC6258_RS06760 (WP_044616345.1, 269 aa)
  orotidine 5'-phosphate + H(+) = UMP + CO2
- Adk, Adenylate kinase (COG0563; EC 2.7.4.3): YC6258_RS15905 (WP_044617846.1, 167 aa), YC6258_RS16280 (WP_044617904.1, 175 aa), YC6258_RS20185 (WP_044618520.1, 217 aa)
  AMP + ATP = 2 ADP
- PyrH, Uridylate kinase (COG0528; EC 2.7.4.22): YC6258_RS11760 (WP_082070668.1, 247 aa)
  UMP + ATP = UDP + ADP
- Ndk, Nucleoside diphosphate kinase (COG0105; EC 2.7.4.6): YC6258_RS10830 (WP_044617006.1, 141 aa)
  (1) a ribonucleoside 5'-diphosphate + ATP = a ribonucleoside 5'-triphosphate + ADP. (2) a 2'-deoxyribonucleoside 5'-diphosphate + ATP = a 2'-deoxyribonucleoside 5'-triphosphate + ADP
- PyrG, CTP synthase (UTP-ammonia lyase) (COG0504; EC 6.3.4.2): YC6258_RS11845 (WP_044617180.1, 542 aa), YC6258_RS12260 (WP_044617247.1, 230 aa)
  UTP + L-glutamine + ATP + H2O = CTP + L-glutamate + ADP + phosphate + 2 H(+)
Not found in this genome: PyrC (COG0418)
